DTMP biosynthesis via salvage pathway in Arboricoccus pini

Class: Pyrimidine metabolism. Proteins placed by automatic annotation (unreviewed entries).

Sub-pathway: dTMP from thymine
Step 1 of 2: thymidine phosphorylase (EC 2.4.2.4); pyrimidine-nucleoside phosphorylase (EC 2.4.2.2). Genes: deoA (SAMN07250955_103201, A0A212QTD5)
  thymidine + phosphate = 2-deoxy-alpha-D-ribose 1-phosphate + thymine [RHEA:16037]
